Glycerophospholipid metabolism in Rathayibacter toxicus WAC3373
Subsystem of EMBL GEMs Rathayibacter toxicus WAC3373, a genome-scale metabolic model of Rathayibacter toxicus WAC3373. It holds 68 reactions and 8 genes.
The model file names no subsystems; reactions are grouped by the subsystem or pathway that their identifiers have in BiGG, VMH, KEGG or MetaCyc, so a group may be only a fragment of its pathway.

1. 2-acyl-glycerophospho-ethanolamine acyltransferase (n-C12:0)
   2-Acyl-sn-glycero-3-phosphoethanolamine (n-C12:0) + ATP + Dodecanoate (n-C12:0) => AMP + Phosphatidylethanolamine (didodecanoyl, n-C12:0) + Diphosphate  (cytosol)
   Genes: AYW78_RS01425

2. 2-acyl-glycerophospho-ethanolamine acyltransferase (n-C14:0)
   2-Acyl-sn-glycero-3-phosphoethanolamine (n-C14:0) + ATP + Tetradecanoate (n-C14:0) => AMP + Phosphatidylethanolamine (ditetradecanoyl, n-C14:0) + Diphosphate  (cytosol)
   Genes: AYW78_RS01425

3. 2-acyl-glycerophospho-ethanolamine acyltransferase (n-C14:1)
   2-Acyl-sn-glycero-3-phosphoethanolamine (n-C14:1) + ATP + Tetradecenoate (n-C14:1) => AMP + Phosphatidylethanolamine (ditetradec-7-enoyl, n-C14:1) + Diphosphate  (cytosol)
   Genes: AYW78_RS01425

4. 2-acyl-glycerophospho-ethanolamine acyltransferase (n-C16:0), EC 2.3.1.40
   2-Acyl-sn-glycero-3-phosphoethanolamine (n-C16:0) + ATP + Hexadecanoate (n-C16:0) => AMP + Phosphatidylethanolamine (dihexadecanoyl, n-C16:0) + Diphosphate  (cytosol)
   Genes: AYW78_RS01425

5. 2-acyl-glycerophospho-ethanolamine acyltransferase (n-C16:1)
   2-Acyl-sn-glycero-3-phosphoethanolamine (n-C16:1) + ATP + Hexadecenoate (n-C16:1) => AMP + Phosphatidylethanolamine (dihexadec-9enoyl, n-C16:1) + Diphosphate  (cytosol)
   Genes: AYW78_RS01425

6. 2-acyl-glycerophospho-ethanolamine acyltransferase (n-C18:0), EC 2.3.1.40
   2-Acyl-sn-glycero-3-phosphoethanolamine (n-C18:0) + ATP + Octadecanoate (n-C18:0) => AMP + Phosphatidylethanolamine (dioctadecanoyl, n-C18:0) + Diphosphate  (cytosol)
   Genes: AYW78_RS01425

7. 2-acyl-glycerophospho-ethanolamine acyltransferase (n-C18:1)
   2-Acyl-sn-glycero-3-phosphoethanolamine (n-C18:1) + ATP + Octadecenoate (n-C18:1) => AMP + Phosphatidylethanolamine (dioctadec-11-enoyl, n-C18:1) + Diphosphate  (cytosol)
   Genes: AYW78_RS01425

8. 2-acyl-glycerophospho-glycerol acyltransferase (n-C12:0)
   2-Acyl-sn-glycero-3-phosphoglycerol (n-C12:0) + ATP + Dodecanoate (n-C12:0) => AMP + Phosphatidylglycerol (didodecanoyl, n-C12:0) + Diphosphate  (cytosol)
   Genes: AYW78_RS01425

9. 2-acyl-glycerophospho-glycerol acyltransferase (n-C14:0)
   2-Acyl-sn-glycero-3-phosphoglycerol (n-C14:0) + ATP + Tetradecanoate (n-C14:0) => AMP + Phosphatidylglycerol (ditetradecanoyl, n-C14:0) + Diphosphate  (cytosol)
   Genes: AYW78_RS01425

10. 2-acyl-glycerophospho-glycerol acyltransferase (n-C14:1)
   2-Acyl-sn-glycero-3-phosphoglycerol (n-C14:1) + ATP + Tetradecenoate (n-C14:1) => AMP + Phosphatidylglycerol (ditetradec-7-enoyl, n-C14:1) + Diphosphate  (cytosol)
   Genes: AYW78_RS01425

11. 2-acyl-glycerophospho-glycerol acyltransferase (n-C16:0)
   2-Acyl-sn-glycero-3-phosphoglycerol (n-C16:0) + ATP + Hexadecanoate (n-C16:0) => AMP + Phosphatidylglycerol (dihexadecanoyl, n-C16:0) + Diphosphate  (cytosol)
   Genes: AYW78_RS01425

12. Glycerophosphodiester phosphodiesterase (Glycerophosphoethanolamine), EC 3.1.4.46
   Sn-Glycero-3-phosphoethanolamine + H2O => Ethanolamine + Glycerol 3-phosphate + H+  (cytosol)
   Genes: AYW78_RS08775

13. Glycerol-3-phosphate acyltransferase (C14:0), EC 2.3.1.15
   Glycerol 3-phosphate + Myristoyl-ACP (n-C14:0ACP) => 1-tetradecanoyl-sn-glycerol 3-phosphate + Acyl carrier protein  (cytosol)

14. 1-tetradecanoyl-sn-glycerol 3-phosphate O-acyltransferase (n-C14:0), EC 2.3.1.51
   1-tetradecanoyl-sn-glycerol 3-phosphate + Myristoyl-ACP (n-C14:0ACP) => Acyl carrier protein + 1,2-ditetradecanoyl-sn-glycerol 3-phosphate  (cytosol)
   Genes: AYW78_RS04015

15. Glycerol-3-phosphate acyltransferase (C14:1), EC 2.3.1.15
   Glycerol 3-phosphate + Cis-tetradec-7-enoyl-[acyl-carrier protein] (n-C14:1) => 1-tetradec-7-enoyl-sn-glycerol 3-phosphate + Acyl carrier protein  (cytosol)

16. 1-tetradec-7-enoyl-sn-glycerol 3-phosphate O-acyltransferase (n-C14:1), EC 2.3.1.51
   1-tetradec-7-enoyl-sn-glycerol 3-phosphate + Cis-tetradec-7-enoyl-[acyl-carrier protein] (n-C14:1) => Acyl carrier protein + 1,2-ditetradec-7-enoyl-sn-glycerol 3-phosphate  (cytosol)
   Genes: AYW78_RS04015

17. Glycerol-3-phosphate acyltransferase (C16:0), EC 2.3.1.15
   Glycerol 3-phosphate + Palmitoyl-ACP (n-C16:0ACP) => 1-hexadecanoyl-sn-glycerol 3-phosphate + Acyl carrier protein  (cytosol)

18. 1-hexadecanoyl-sn-glycerol 3-phosphate O-acyltransferase (n-C16:0), EC 2.3.1.51
   1-hexadecanoyl-sn-glycerol 3-phosphate + Palmitoyl-ACP (n-C16:0ACP) => Acyl carrier protein + 1,2-dihexadecanoyl-sn-glycerol 3-phosphate  (cytosol)
   Genes: AYW78_RS06775 or AYW78_RS04015

19. CDP-diacylglycerol synthetase (n-C16:0), EC 2.7.7.41
   CTP + H+ + 1,2-dihexadecanoyl-sn-glycerol 3-phosphate => CDP-1,2-dihexadecanoylglycerol + Diphosphate  (cytosol)
   Genes: WP_042734040.1

20. Phosphatidylglycerol synthase (n-C16:0), EC 2.7.8.5
   CDP-1,2-dihexadecanoylglycerol + Glycerol 3-phosphate => CMP + H+ + Phosphatidylglycerophosphate (dihexadecanoyl, n-C16:0)  (cytosol)
   Genes: pgsA

21. Glycerol-3-phosphate acyltransferase (C16:1), EC 2.3.1.15
   Glycerol 3-phosphate + Cis-hexadec-9-enoyl-[acyl-carrier protein] (n-C16:1) => 1-hexadec-9-enoyl-sn-glycerol 3-phosphate + Acyl carrier protein  (cytosol)

22. 1-hexadec-7-enoyl-sn-glycerol 3-phosphate O-acyltransferase (n-C16:1), EC 2.3.1.51
   1-hexadec-9-enoyl-sn-glycerol 3-phosphate + Cis-hexadec-9-enoyl-[acyl-carrier protein] (n-C16:1) => Acyl carrier protein + 1,2-dihexadec-9-enoyl-sn-glycerol 3-phosphate  (cytosol)
   Genes: AYW78_RS04015

23. CDP-diacylglycerol synthetase (n-C16:1), EC 2.7.7.41
   CTP + H+ + 1,2-dihexadec-9-enoyl-sn-glycerol 3-phosphate => CDP-1,2-dihexadec-9-enoylglycerol + Diphosphate  (cytosol)

24. Phosphatidylglycerol synthase (n-C16:1), EC 2.7.8.5
   CDP-1,2-dihexadec-9-enoylglycerol + Glycerol 3-phosphate => CMP + H+ + Phosphatidylglycerophosphate (dihexadec-9-enoyl, n-C16:1)  (cytosol)

25. Phosphatidylglycerol phosphate phosphatase (n-C16:1), EC 3.1.3.27
   H2O + Phosphatidylglycerophosphate (dihexadec-9-enoyl, n-C16:1) => Phosphatidylglycerol (dihexadec-9-enoyl, n-C16:1) + Phosphate  (cytosol)

26. Glycerol-3-phosphate acyltransferase (C18:0), EC 2.3.1.15
   Glycerol 3-phosphate + Octadecanoyl-ACP (n-C18:0ACP) => 1-octadecanoyl-sn-glycerol 3-phosphate + Acyl carrier protein  (cytosol)

27. 1-octadecanoyl-sn-glycerol 3-phosphate O-acyltransferase (n-C18:0), EC 2.3.1.51
   1-octadecanoyl-sn-glycerol 3-phosphate + Octadecanoyl-ACP (n-C18:0ACP) => Acyl carrier protein + 1,2-dioctadecanoyl-sn-glycerol 3-phosphate  (cytosol)
   Genes: AYW78_RS04015

28. CDP-diacylglycerol synthetase (n-C18:0), EC 2.7.7.41
   CTP + H+ + 1,2-dioctadecanoyl-sn-glycerol 3-phosphate => CDP-1,2-dioctadecanoylglycerol + Diphosphate  (cytosol)

29. Phosphatidylglycerol synthase (n-C18:0), EC 2.7.8.5
   CDP-1,2-dioctadecanoylglycerol + Glycerol 3-phosphate => CMP + H+ + Phosphatidylglycerophosphate (dioctadecanoyl, n-C18:0)  (cytosol)

30. Phosphatidylglycerol phosphate phosphatase (n-C18:0), EC 3.1.3.27
   H2O + Phosphatidylglycerophosphate (dioctadecanoyl, n-C18:0) => Phosphatidylglycerol (dioctadecanoyl, n-C18:0) + Phosphate  (cytosol)

31. Glycerol-3-phosphate acyltransferase (C18:1), EC 2.3.1.15
   Glycerol 3-phosphate + Cis-octadec-11-enoyl-[acyl-carrier protein] (n-C18:1) => 1-octadec-11-enoyl-sn-glycerol 3-phosphate + Acyl carrier protein  (cytosol)

32. 1-octadec-7-enoyl-sn-glycerol 3-phosphate O-acyltransferase (n-C18:1), EC 2.3.1.51
   1-octadec-11-enoyl-sn-glycerol 3-phosphate + Cis-octadec-11-enoyl-[acyl-carrier protein] (n-C18:1) => Acyl carrier protein + 1,2-dioctadec-11-enoyl-sn-glycerol 3-phosphate  (cytosol)
   Genes: AYW78_RS04015

33. CDP-diacylglycerol synthetase (n-C18:1), EC 2.7.7.41
   CTP + H+ + 1,2-dioctadec-11-enoyl-sn-glycerol 3-phosphate => CDP-1,2-dioctadec-11-enoylglycerol + Diphosphate  (cytosol)

34. Phosphatidylglycerol synthase (n-C18:1), EC 2.7.8.5
   CDP-1,2-dioctadec-11-enoylglycerol + Glycerol 3-phosphate => CMP + H+ + Phosphatidylglycerophosphate (dioctadec-11-enoyl, n-C18:1)  (cytosol)

35. Phosphatidylglycerol phosphate phosphatase (n-C18:1), EC 3.1.3.27
   H2O + Phosphatidylglycerophosphate (dioctadec-11-enoyl, n-C18:1) => Phosphatidylglycerol (dioctadec-11-enoyl, n-C18:1) + Phosphate  (cytosol)

36. Glycerol-3-phosphate dehydrogenase (NAD), EC 1.1.1.94
   Glycerol 3-phosphate + Nicotinamide adenine dinucleotide <=> Dihydroxyacetone phosphate + H+ + Nicotinamide adenine dinucleotide - reduced  (cytosol)
   Genes: WP_027691550.1

37. Phosphatidylglycerol phosphate phosphatase (periplasm, n-C16:0), EC 3.1.3.27
   H2O + Phosphatidylglycerophosphate (dihexadecanoyl, n-C16:0) => Phosphatidylglycerol (dihexadecanoyl, n-C16:0) + Phosphate  (periplasm)

38. Cardiolipin synthase (periplasmic, n-C16:0)
   2 Phosphatidylglycerol (dihexadecanoyl, n-C16:0) <=> Cardiolipin (tetrahexadecanoyl, n-C16:0) + Glycerol  (periplasm)
   Genes: cls

39. Cardiolipin hydrolase (periplasm, n-C16:0)
   Cardiolipin (tetrahexadecanoyl, n-C16:0) + H2O => H+ + 1,2-dihexadecanoyl-sn-glycerol 3-phosphate + Phosphatidylglycerol (dihexadecanoyl, n-C16:0)  (periplasm)

40. Phospholipase A2 (phosphatidate, n-C16:0) (periplasm), EC 3.1.1.4
   H2O + 1,2-dihexadecanoyl-sn-glycerol 3-phosphate => 1-hexadecanoyl-sn-glycerol 3-phosphate + H+ + Hexadecanoate (n-C16:0)  (periplasm)

41. Lysophospholipase L1 (2-acylglycerophosphotidate, n-C16:0) (periplasm), EC 3.1.1.5
   1-hexadecanoyl-sn-glycerol 3-phosphate + H2O => Glycerol 3-phosphate + H+ + Hexadecanoate (n-C16:0)  (periplasm)

42. Phospholipase A1 (phosphatidylglycerol, n-C16:0) (periplasm)
   H2O + Phosphatidylglycerol (dihexadecanoyl, n-C16:0) => 2-Acyl-sn-glycero-3-phosphoglycerol (n-C16:0) + H+ + Hexadecanoate (n-C16:0)  (periplasm)

43. Cardiolipin synthase (periplasmic, n-C16:1)
   2 Phosphatidylglycerol (dihexadec-9-enoyl, n-C16:1) <=> Cardiolipin (tetrahexadec-9-enoyl, n-C16:1) + Glycerol  (periplasm)
   Genes: cls

44. Cardiolipin hydrolase (periplasm, n-C16:1)
   Cardiolipin (tetrahexadec-9-enoyl, n-C16:1) + H2O => H+ + 1,2-dihexadec-9-enoyl-sn-glycerol 3-phosphate + Phosphatidylglycerol (dihexadec-9-enoyl, n-C16:1)  (periplasm)

45. Phospholipase A2 (phosphatidate, n-C16:1) (periplasm)
   H2O + 1,2-dihexadec-9-enoyl-sn-glycerol 3-phosphate => 1-hexadec-9-enoyl-sn-glycerol 3-phosphate + H+ + Hexadecenoate (n-C16:1)  (periplasm)

46. Lysophospholipase L1 (2-acylglycerophosphotidate, n-C16:1) (periplasm)
   1-hexadec-9-enoyl-sn-glycerol 3-phosphate + H2O => Glycerol 3-phosphate + H+ + Hexadecenoate (n-C16:1)  (periplasm)

47. Cardiolipin synthase (periplasmic, n-C18:0)
   2 Phosphatidylglycerol (dioctadecanoyl, n-C18:0) <=> Cardiolipin (tetraoctadecanoyl, n-C18:0) + Glycerol  (periplasm)
   Genes: cls

48. Cardiolipin hydrolase (periplasm, n-C18:0)
   Cardiolipin (tetraoctadecanoyl, n-C18:0) + H2O => H+ + 1,2-dioctadecanoyl-sn-glycerol 3-phosphate + Phosphatidylglycerol (dioctadecanoyl, n-C18:0)  (periplasm)

49. Phospholipase A2 (phosphatidate, n-C18:0) (periplasm), EC 3.1.1.4
   H2O + 1,2-dioctadecanoyl-sn-glycerol 3-phosphate => 1-octadecanoyl-sn-glycerol 3-phosphate + H+ + Octadecanoate (n-C18:0)  (periplasm)

50. Lysophospholipase L1 (2-acylglycerophosphotidate, n-C18:0) (periplasm), EC 3.1.1.5
   1-octadecanoyl-sn-glycerol 3-phosphate + H2O => Glycerol 3-phosphate + H+ + Octadecanoate (n-C18:0)  (periplasm)

51. Cardiolipin synthase (periplasmic, n-C18:1)
   2 Phosphatidylglycerol (dioctadec-11-enoyl, n-C18:1) <=> Cardiolipin (tetraoctadec-11-enoyl, n-C18:1) + Glycerol  (periplasm)
   Genes: cls

52. Cardiolipin hydrolase (periplasm, n-C18:1)
   Cardiolipin (tetraoctadec-11-enoyl, n-C18:1) + H2O => H+ + 1,2-dioctadec-11-enoyl-sn-glycerol 3-phosphate + Phosphatidylglycerol (dioctadec-11-enoyl, n-C18:1)  (periplasm)

53. Phospholipase A2 (phosphatidate, n-C18:1) (periplasm)
   H2O + 1,2-dioctadec-11-enoyl-sn-glycerol 3-phosphate => 1-octadec-11-enoyl-sn-glycerol 3-phosphate + H+ + Octadecenoate (n-C18:1)  (periplasm)

54. Lysophospholipase L1 (2-acylglycerophosphotidate, n-C18:1) (periplasm)
   1-octadec-11-enoyl-sn-glycerol 3-phosphate + H2O => Glycerol 3-phosphate + H+ + Octadecenoate (n-C18:1)  (periplasm)

55. Phospholipase A1 (phosphatidylethanolamine, n-C12:0) (periplasm)
   H2O + Phosphatidylethanolamine (didodecanoyl, n-C12:0) => 2-Acyl-sn-glycero-3-phosphoethanolamine (n-C12:0) + Dodecanoate (n-C12:0) + H+  (periplasm)

56. Phospholipase A1 (phosphatidylethanolamine, n-C14:0) (periplasm)
   H2O + Phosphatidylethanolamine (ditetradecanoyl, n-C14:0) => 2-Acyl-sn-glycero-3-phosphoethanolamine (n-C14:0) + H+ + Tetradecanoate (n-C14:0)  (periplasm)

57. Phospholipase A1 (phosphatidylethanolamine, n-C14:1) (periplasm)
   H2O + Phosphatidylethanolamine (ditetradec-7-enoyl, n-C14:1) => 2-Acyl-sn-glycero-3-phosphoethanolamine (n-C14:1) + H+ + Tetradecenoate (n-C14:1)  (periplasm)

58. Phospholipase A1 (phosphatidylethanolamine, n-C16:0) (periplasm), EC 3.1.1.32
   H2O + Phosphatidylethanolamine (dihexadecanoyl, n-C16:0) => 2-Acyl-sn-glycero-3-phosphoethanolamine (n-C16:0) + H+ + Hexadecanoate (n-C16:0)  (periplasm)

59. Phospholipase A1 (phosphatidylethanolamine, n-C16:1) (periplasm)
   H2O + Phosphatidylethanolamine (dihexadec-9enoyl, n-C16:1) => 2-Acyl-sn-glycero-3-phosphoethanolamine (n-C16:1) + H+ + Hexadecenoate (n-C16:1)  (periplasm)

60. Phospholipase A1 (phosphatidylethanolamine, n-C18:0) (periplasm), EC 3.1.1.32
   H2O + Phosphatidylethanolamine (dioctadecanoyl, n-C18:0) => 2-Acyl-sn-glycero-3-phosphoethanolamine (n-C18:0) + H+ + Octadecanoate (n-C18:0)  (periplasm)

61. Phospholipase A1 (phosphatidylethanolamine, n-C18:1) (periplasm)
   H2O + Phosphatidylethanolamine (dioctadec-11-enoyl, n-C18:1) => 2-Acyl-sn-glycero-3-phosphoethanolamine (n-C18:1) + H+ + Octadecenoate (n-C18:1)  (periplasm)

62. Phospholipase A1 (phosphatidylglycerol, n-C12:0) (periplasm)
   H2O + Phosphatidylglycerol (didodecanoyl, n-C12:0) => 2-Acyl-sn-glycero-3-phosphoglycerol (n-C12:0) + Dodecanoate (n-C12:0) + H+  (periplasm)

63. Phospholipase A1 (phosphatidylglycerol, n-C14:0) (periplasm)
   H2O + Phosphatidylglycerol (ditetradecanoyl, n-C14:0) => 2-Acyl-sn-glycero-3-phosphoglycerol (n-C14:0) + H+ + Tetradecanoate (n-C14:0)  (periplasm)

64. Phospholipase A1 (phosphatidylglycerol, n-C14:1) (periplasm)
   H2O + Phosphatidylglycerol (ditetradec-7-enoyl, n-C14:1) => 2-Acyl-sn-glycero-3-phosphoglycerol (n-C14:1) + H+ + Tetradecenoate (n-C14:1)  (periplasm)

65. Phospholipase A2 (phosphatidate, n-C14:0) (periplasm), EC 3.1.1.4
   H2O + 1,2-ditetradecanoyl-sn-glycerol 3-phosphate => 1-tetradecanoyl-sn-glycerol 3-phosphate + H+ + Tetradecanoate (n-C14:0)  (periplasm)

66. Lysophospholipase L1 (2-acylglycerophosphotidate, n-C14:0) (periplasm), EC 3.1.1.5
   1-tetradecanoyl-sn-glycerol 3-phosphate + H2O => Glycerol 3-phosphate + H+ + Tetradecanoate (n-C14:0)  (periplasm)

67. Phospholipase A2 (phosphatidate, n-C14:1) (periplasm), EC 3.1.1.4
   H2O + 1,2-ditetradec-7-enoyl-sn-glycerol 3-phosphate => 1-tetradec-7-enoyl-sn-glycerol 3-phosphate + H+ + Tetradecenoate (n-C14:1)  (periplasm)

68. Lysophospholipase L1 (2-acylglycerophosphotidate, n-C14:1) (periplasm), EC 3.1.1.5
   1-tetradec-7-enoyl-sn-glycerol 3-phosphate + H2O => Glycerol 3-phosphate + H+ + Tetradecenoate (n-C14:1)  (periplasm)

Genes: AYW78_RS01425, AYW78_RS04015, AYW78_RS06775, cls, WP_042734040.1, WP_027691550.1, AYW78_RS08775, pgsA